L-arginine biosynthesis in Fusarium globosum

Class: Amino-acid biosynthesis. Proteins placed by automatic annotation (unreviewed entries).

Sub-pathway: L-arginine from L-ornithine and carbamoyl phosphate
Step 3 of 3: argininosuccinate lyase (EC 4.3.2.1). Genes: FGLOB1_1652 (A0A8H5YTY8), FGLOB1_14440 (A0A8H6CU75)
  2-(N(omega)-L-arginino)succinate = fumarate + L-arginine [RHEA:24020]

Sub-pathway: N(2)-acetyl-L-ornithine from L-glutamate
Step 1 of 4: amino-acid N-acetyltransferase (EC 2.3.1.1). Genes: FGLOB1_6576 (A0A8H5YBB4)
  L-glutamate + acetyl-CoA = N-acetyl-L-glutamate + CoA + H(+) [RHEA:24292]
Step 1 of 4: amino-acid N-acetyltransferase (EC 2.3.1.1); glutamate N-acetyltransferase (EC 2.3.1.35). Genes: FGLOB1_8934 (A0A8H5Y1D0)
  L-glutamate + acetyl-CoA = N-acetyl-L-glutamate + CoA + H(+) [RHEA:24292]
  N(2)-acetyl-L-ornithine + L-glutamate = N-acetyl-L-glutamate + L-ornithine [RHEA:15349]
Step 2 of 4: acetylglutamate kinase (EC 2.7.2.8). Genes: FGLOB1_7878 (A0A8H5Y4U2), FGLOB1_974 (A0A8H5YY83)
  N-acetyl-L-glutamate + ATP = N-acetyl-L-glutamyl 5-phosphate + ADP [RHEA:14629]

Not placed at a step:
Other members. Genes: FGLOB1_9984 (A0A8H5XXQ1), FGLOB1_8937 (A0A8H5Y137), FGLOB1_386 (A0A8H5YY03), FGLOB1_9278 (A0A8H6D491)
